A KEGG organism pathway
Organism: Streptomyces venezuelae (Prokaryotes > Bacteria > Actinomycetota > Streptomyces)
Derived from the reference map by orthology, which does not show that the pathway is active here.

## Reaction sequence 1
1. L-Aspartate => Iminoaspartate. L-Aspartate + Oxygen <=> Iminoaspartate + Hydrogen peroxide (R00481, EC 1.4.3.16). Catalysed by L-aspartate oxidase: SVEN_3232.
2. Iminoaspartate => Quinolinate. Quinolinate + 2 H2O + Orthophosphate <=> Iminoaspartate + Glycerone phosphate (R04292, EC 2.5.1.72). Catalysed by quinolinate synthase: SVEN_1820.
3. Quinolinate => Nicotinate D-ribonucleotide. Nicotinate D-ribonucleotide + Diphosphate + CO2 <=> Quinolinate + 5-Phospho-alpha-D-ribose 1-diphosphate (R03348, EC 2.4.2.19). Catalysed by nicotinate-nucleotide pyrophosphorylase (carboxylating): SVEN_3231.
4. Nicotinate D-ribonucleotide <=> Deamino-NAD+. ATP + Nicotinate D-ribonucleotide <=> Diphosphate + Deamino-NAD+ (R03005, EC 2.7.7.1, 2.7.7.18). Catalysed by nicotinate-nucleotide adenylyltransferase: SVEN_2361; HTH-type transcriptional regulator, transcriptional repressor of NAD biosynthesis genes: SVEN_1400.
5. Deamino-NAD+ => NAD+. ATP + Deamino-NAD+ + Ammonia <=> AMP + Diphosphate + NAD+ (R00189, EC 6.3.1.5). Catalysed by NAD+ synthase: SVEN_6965. Alternatively: ATP + Deamino-NAD+ + L-Glutamine + H2O <=> AMP + Diphosphate + NAD+ + L-Glutamate (R00257, EC 6.3.5.1). Catalysed by NAD+ synthase (glutamine-hydrolysing): SVEN_1936.

## Further reactions
- Succinate semialdehyde => Succinate. Succinate semialdehyde + NAD+ + H2O <=> Succinate + NADH + H+ (R00713, EC 1.2.1.16). Catalysed by succinate-semialdehyde dehydrogenase / glutarate-semialdehyde dehydrogenase: SVEN_0324, SVEN_4462, SVEN_6777.
- Succinate semialdehyde => Succinate. Succinate semialdehyde + NADP+ + H2O <=> Succinate + NADPH + H+ (R00714, EC 1.2.1.16, 1.2.1.79). Catalysed by succinate-semialdehyde dehydrogenase / glutarate-semialdehyde dehydrogenase: SVEN_0324, SVEN_4462, SVEN_6777.
- Nicotinate D-ribonucleotide <=> Nicotinate. Nicotinate D-ribonucleotide + Diphosphate + ADP + Orthophosphate <=> Nicotinate + 5-Phospho-alpha-D-ribose 1-diphosphate + ATP + H2O + H+ (R01724, EC 6.3.4.21). Catalysed by nicotinate phosphoribosyltransferase: SVEN_0094, SVEN_2673.
- Nicotinate D-ribonucleotide => Nicotinate D-ribonucleoside. Nicotinate D-ribonucleotide + H2O <=> Nicotinate D-ribonucleoside + Orthophosphate (R03346, EC 3.1.3.5). Catalysed by 5'-nucleotidase: SVEN_3909; 5'-nucleotidase: SVEN_2617; 5'-nucleotidase / UDP-sugar diphosphatase: SVEN_6064.
- Nicotinate D-ribonucleoside <=> Nicotinate. Nicotinate D-ribonucleoside + Orthophosphate <=> Nicotinate + alpha-D-Ribose 1-phosphate + H+ (R02295, EC 2.4.2.1). Catalysed by purine-nucleoside phosphorylase: SVEN_4586.
- Deamino-NAD+ => Nicotinate D-ribonucleotide. Deamino-NAD+ + H2O <=> AMP + Nicotinate D-ribonucleotide (R03004, EC 3.6.1.22). Catalysed by NAD+ diphosphatase: SVEN_4838.
- Nicotinamide => Nicotinate. Nicotinamide + H2O <=> Nicotinate + Ammonia (R01268, EC 3.5.1.19). Catalysed by nicotinamidase/pyrazinamidase: SVEN_2674.
- NAD+ => Nicotinamide D-ribonucleotide. NAD+ + H2O <=> AMP + Nicotinamide D-ribonucleotide (R00103, EC 3.6.1.22). Catalysed by NAD+ diphosphatase: SVEN_4838.
- Nicotinamide D-ribonucleotide <=> NAD+. ATP + Nicotinamide D-ribonucleotide <=> Diphosphate + NAD+ (R00137, EC 2.7.7.1, 2.7.7.18). Catalysed by nicotinate-nucleotide adenylyltransferase: SVEN_2361; HTH-type transcriptional regulator, transcriptional repressor of NAD biosynthesis genes: SVEN_1400.
- NAD+ => NADP+. ATP + NAD+ <=> ADP + NADP+ (R00104, EC 2.7.1.23). Catalysed by NAD+ kinase: SVEN_1419.
- NAD+ => Nicotinamide. NAD+ + Histone N6-acetyl-L-lysine + H2O <=> Nicotinamide + Histone-L-lysine + O-Acetyl-ADP-ribose + H+ (R10633, EC 2.3.1.286). Catalysed by NAD-dependent protein deacetylase/lipoamidase: SVEN_6287.
- NAD+ => Nicotinamide. NAD+ + Protein N6-acetyl-L-lysine + H2O <=> Nicotinamide + Protein lysine + O-Acetyl-ADP-ribose + H+ (R10634, EC 2.3.1.286). Catalysed by NAD-dependent protein deacetylase/lipoamidase: SVEN_6287.
- NAD+ <=> NADP+. NADPH + NAD+ + H+ <=> NADP+ + NADH + H+ (R13176, EC 7.1.1.1). Catalysed by proton-translocating NAD(P)+ transhydrogenase subunit alpha: SVEN_0639; proton-translocating NAD(P)+ transhydrogenase subunit beta: SVEN_0640.
- Nicotinamide D-ribonucleotide => Nicotinate D-ribonucleotide. Nicotinamide D-ribonucleotide + H2O <=> Nicotinate D-ribonucleotide + Ammonia (R02322, EC 3.5.1.42). Catalysed by nicotinamide-nucleotide amidase: SVEN_5402.
- Nicotinamide D-ribonucleotide => Nicotinamide-beta-riboside. Nicotinamide D-ribonucleotide + H2O <=> Nicotinamide-beta-riboside + Orthophosphate (R02323, EC 3.1.3.5). Catalysed by 5'-nucleotidase: SVEN_3909; 5'-nucleotidase: SVEN_2617; 5'-nucleotidase / UDP-sugar diphosphatase: SVEN_6064.
- Nicotinamide-beta-riboside <=> Nicotinamide. Nicotinamide-beta-riboside + Orthophosphate <=> Nicotinamide + alpha-D-Ribose 1-phosphate (R02294, EC 2.4.2.1). Catalysed by purine-nucleoside phosphorylase: SVEN_4586.
- Nicotinamide-beta-riboside => Nicotinamide D-ribonucleotide. ATP + Nicotinamide-beta-riboside <=> ADP + Nicotinamide D-ribonucleotide (R02324, EC 2.7.1.22). Catalysed by HTH-type transcriptional regulator, transcriptional repressor of NAD biosynthesis genes: SVEN_1400.

The pathway described above: Nicotinate and nicotinamide metabolism - Streptomyces venezuelae
KEGG pathway sve00760
Class: Metabolism > Metabolism of cofactors and vitamins

## Modules complete in this genome
- NAD biosynthesis, aspartate => quinolinate => NAD (M00115)
